Secondary metabolism > terpenoids > mevalonate pathway > isopentenyl diphosphate isomerase
Zoysia japonica ssp. nagirizaki, MapMan bin assignment (PLAZA 5.0)

Identifier: 9.1.1.7
Parent bin: Secondary metabolism > terpenoids > mevalonate pathway

Genes assigned to this bin (3):
- Zjn_sc00008.1.g11990.1.sm.mkhc
- Zjn_sc00025.1.g01810.1.am.mkhc
- Zjn_sc00012.1.g04220.1.sm.mkhc
